Pathway: Carbon fixation in photosynthetic organisms - Dehalococcoides mccartyi BAV1
KEGG pathway deb00710
Organism: Dehalococcoides mccartyi BAV1 (Prokaryotes > Bacteria > Chloroflexota > Dehalococcoides)
Projected from a reference pathway through KEGG orthologs, so not all of it need apply to this organism.
Class: Metabolism > Energy metabolism

Reductive pentose phosphate cycle (Calvin cycle) (module M00165, partly present):
1) CO2 + D-Ribulose 1,5-bisphosphate => 3-Phospho-D-glycerate. Reaction R00024. No gene is listed for this step.
2) 3-Phospho-D-glycerate => 3-Phospho-D-glyceroyl phosphate. ATP + 3-Phospho-D-glycerate <=> ADP + 3-Phospho-D-glyceroyl phosphate (R01512, EC 2.7.2.3). Catalysed by phosphoglycerate kinase: DehaBAV1_0674.
3) 3-Phospho-D-glyceroyl phosphate => D-Glyceraldehyde 3-phosphate. D-Glyceraldehyde 3-phosphate + Orthophosphate + NAD+ <=> 3-Phospho-D-glyceroyl phosphate + NADH + H+ (R01061, EC 1.2.1.12). Catalysed by glyceraldehyde 3-phosphate dehydrogenase (phosphorylating): DehaBAV1_0565.
4) D-Glyceraldehyde 3-phosphate <=> Glycerone phosphate (R01015, EC 5.3.1.1). Catalysed by triosephosphate isomerase (TIM): DehaBAV1_0672.
5) D-Glyceraldehyde 3-phosphate + Glycerone phosphate => D-Fructose 1,6-bisphosphate. Reaction R01068. No gene is listed for this step.
6) D-Fructose 1,6-bisphosphate => D-Fructose 6-phosphate. Reaction R00762. No gene is listed for this step.
7) D-Fructose 6-phosphate + D-Glyceraldehyde 3-phosphate <=> D-Erythrose 4-phosphate + D-Xylulose 5-phosphate (R01067, EC 2.2.1.1). Catalysed by transketolase: DehaBAV1_0616.
8) D-Erythrose 4-phosphate + Glycerone phosphate => Sedoheptulose 1,7-bisphosphate. Reaction R01829. No gene is listed for this step.
9) From the product of step 7: D-Erythrose 4-phosphate + D-Fructose 6-phosphate => Sedoheptulose 7-phosphate + D-Glyceraldehyde 3-phosphate. Sedoheptulose 7-phosphate + D-Glyceraldehyde 3-phosphate <=> D-Erythrose 4-phosphate + D-Fructose 6-phosphate (R08575, EC 2.2.1.2). Catalysed by transaldolase: DehaBAV1_1216.
10) From the product of step 8: Sedoheptulose 1,7-bisphosphate => Sedoheptulose 7-phosphate. Reaction R01845. No gene is listed for this step.
11) Sedoheptulose 7-phosphate + D-Glyceraldehyde 3-phosphate <=> D-Ribose 5-phosphate + D-Xylulose 5-phosphate (R01641, EC 2.2.1.1). Catalysed by transketolase: DehaBAV1_0616.
12) D-Ribose 5-phosphate <=> D-Ribulose 5-phosphate (R01056, EC 5.3.1.6). Catalysed by ribose 5-phosphate isomerase B: DehaBAV1_0615.
13) From the product of step 11: D-Xylulose 5-phosphate => D-Ribulose 5-phosphate. D-Ribulose 5-phosphate <=> D-Xylulose 5-phosphate (R01529, EC 5.1.3.1). Catalysed by ribulose-phosphate 3-epimerase: DehaBAV1_0614.
14) D-Ribulose 5-phosphate => D-Ribulose 1,5-bisphosphate. Reaction R01523. No gene is listed for this step.

Further reactions:
* Oxaloacetate => (S)-Malate. (S)-Malate + NAD+ <=> Oxaloacetate + NADH + H+ (R00342, EC 1.1.1.37). Catalysed by malate dehydrogenase: DehaBAV1_0428.
